A KEGG organism pathway
Organism: Gloeothece verrucosa (Prokaryotes > Bacteria > Cyanobacteriota > Gloeothece)
Derived from the reference map by orthology, which does not show that the pathway is active here.

[Reactions]
  Malonyl-CoA => 3-Hydroxyhexadeca-4,6,8,10,12,14-hexaenoyl-[acp]. 8 Malonyl-CoA + 7 NADPH + 7 H+ + Acyl-carrier protein <=> 3-Hydroxyhexadeca-4,6,8,10,12,14-hexaenoyl-[acp] + 8 CoA + 8 CO2 + 6 H2O + 7 NADP+ (R11435). Catalysed by enediyne polyketide synthase: Cyan7822_0309, Cyan7822_5840, Cyan7822_5841.
  3-Hydroxyhexadeca-4,6,8,10,12,14-hexaenoyl-[acp] => 1,3,5,7,9,11,13-Pentadecaheptaene. 3-Hydroxyhexadeca-4,6,8,10,12,14-hexaenoyl-[acp] <=> 1,3,5,7,9,11,13-Pentadecaheptaene + CO2 + Acyl-carrier protein (R11436). Catalysed by enediyne core biosynthesis thioesterase: Cyan7822_0312.

[Other genes on the map]
  Cyan7822_0305: protein of unknown function DUF1702 [K21161]
  Cyan7822_0306: ASPIC/UnbV domain protein [K21162]
  Cyan7822_0308: conserved hypothetical protein [K21163]

The pathway described above: Biosynthesis of enediyne antibiotics - Gloeothece verrucosa
KEGG pathway cyj01059
Class: Metabolism > Metabolism of terpenoids and polyketides
